7,8-dihydroneopterin triphosphate biosynthesis in Bradyrhizobium pachyrhizi

Class: Cofactor biosynthesis. Proteins placed by automatic annotation (unreviewed entries).

Sub-pathway: 7,8-dihydroneopterin triphosphate from GTP
Step 1 of 1: GTP cyclohydrolase I (EC 3.5.4.16). Genes: folE (GPL21_25780, A0A0R3D8S6), folE (GPL21_23695, A0A844SPV7)
  GTP + H2O = 7,8-dihydroneopterin 3'-triphosphate + formate + H(+) [RHEA:17473]
